5-phospho-alpha-D-ribose 1-diphosphate biosynthesis in Cognatiyoonia koreensis

Class: Metabolic intermediate biosynthesis. Proteins placed by automatic annotation (unreviewed entries).

Sub-pathway: 5-phospho-alpha-D-ribose 1-diphosphate from D-ribose 5-phosphate (route I)
Step 1 of 1: ribose-phosphate diphosphokinase (EC 2.7.6.1). Genes: prs (SAMN04488515_0278, A0A1I0MW28)
  D-ribose 5-phosphate + ATP = 5-phospho-alpha-D-ribose 1-diphosphate + AMP + H(+) [RHEA:15609]

Not placed at a step:
Member: phosphopentomutase (EC 5.4.2.7). Genes: deoB (SAMN04488515_0440, A0A1I0N7X6)
  2-deoxy-alpha-D-ribose 1-phosphate = 2-deoxy-D-ribose 5-phosphate [RHEA:27658]
  alpha-D-ribose 1-phosphate = D-ribose 5-phosphate [RHEA:18793]
